Organism: Microthyrium microscopicum. Proteins placed by automatic annotation (unreviewed entries).

Sub-pathway: FMN from riboflavin (ATP route)
Step 1 of 1: riboflavin kinase (EC 2.7.1.26). Genes: BT63DRAFT_453931 (A0A6A6UGY3)
  riboflavin + ATP = FMN + ADP + H(+) [RHEA:14357]

Pathway: FMN biosynthesis (cofactor biosynthesis) in Microthyrium microscopicum.
